Protein processing in endoplasmic reticulum - Methanococcus vannielii
KEGG pathway mvn04141
Organism: Methanococcus vannielii (Prokaryotes > Archaea > Methanobacteriota > Methanococcus)
Genes are placed on KEGG's reference pathway by orthology. The organism may not use every step.
Class: Genetic Information Processing > Folding, sorting and degradation

Genes:
  Mevan_0746: protein translocase SEC61 complex, gamma subunit [K07342]
  Mevan_1180: AAA family ATPase, CDC48 subfamily [K13525]
  Mevan_1508: heat shock protein Hsp20 [K13993]
  Mevan_1009: translation initiation factor 2, alpha subunit [K03237]
